Peptidoglycan biosynthesis in Neobacillus massiliamazoniensis

Class: Cell wall biogenesis. Proteins placed by automatic annotation (unreviewed entries).

Member: D-alanine--D-alanine ligase (EC 6.3.2.4). Genes: ddl (BN000_05205, A0A0U1P4B8)
  2 D-alanine + ATP = D-alanyl-D-alanine + ADP + phosphate + H(+) [RHEA:11224]
Member: UDP-N-acetylmuramate dehydrogenase (EC 1.3.1.98). Genes: murB (BN000_00464, A0A0U1NRA9)
  UDP-N-acetyl-alpha-D-muramate + NADP(+) = UDP-N-acetyl-3-O-(1-carboxyvinyl)-alpha-D-glucosamine + NADPH + H(+) [RHEA:12248]
Member: glutamate racemase (EC 5.1.1.3). Genes: racE (BN000_04343, A0A0U1P259), yrpC (BN000_05251, A0A0U1P4C8)
  L-glutamate = D-glutamate [RHEA:12813]
Member: UDP-N-acetylmuramoyl-L-alanine--D-glutamate ligase (EC 6.3.2.9). Genes: murD (BN000_00467, A0A0U1NRA4)
  UDP-N-acetyl-alpha-D-muramoyl-L-alanine + D-glutamate + ATP = UDP-N-acetyl-alpha-D-muramoyl-L-alanyl-D-glutamate + ADP + phosphate + H(+) [RHEA:16429]
Member: UDP-N-acetylglucosamine 1-carboxyvinyltransferase (EC 2.5.1.7). Genes: murA (BN000_02548, A0A0U1NX56), murA1 (BN000_02591, A0A0U1NXQ9)
  phosphoenolpyruvate + UDP-N-acetyl-alpha-D-glucosamine = UDP-N-acetyl-3-O-(1-carboxyvinyl)-alpha-D-glucosamine + phosphate [RHEA:18681]
Member: UDP-N-acetylmuramate--L-alanine ligase (EC 6.3.2.8). Genes: murC (BN000_04454, A0A0U1P2I2)
  UDP-N-acetyl-alpha-D-muramate + L-alanine + ATP = UDP-N-acetyl-alpha-D-muramoyl-L-alanine + ADP + phosphate + H(+) [RHEA:23372]
Member: UDP-N-acetylmuramoyl-L-alanyl-D-glutamate--2,6-diaminopimelate ligase (EC 6.3.2.13). Genes: murE_1 (BN000_00470, A0A0U1NR97)
  UDP-N-acetyl-alpha-D-muramoyl-L-alanyl-D-glutamate + meso-2,6-diaminopimelate + ATP = UDP-N-acetyl-alpha-D-muramoyl-L-alanyl-gamma-D-glutamyl-meso-2,6-diaminopimelate + ADP + phosphate + H(+) [RHEA:23676]
Member: UDP-N-acetylmuramoyl-tripeptide--D-alanyl-D-alanine ligase (EC 6.3.2.10). Genes: murF (BN000_05204, A0A0U1P441)
  D-alanyl-D-alanine + UDP-N-acetyl-alpha-D-muramoyl-L-alanyl-gamma-D-glutamyl-meso-2,6-diaminopimelate + ATP = UDP-N-acetyl-alpha-D-muramoyl-L-alanyl-gamma-D-glutamyl-meso-2,6-diaminopimeloyl-D-alanyl-D-alanine + ADP + phosphate + H(+) [RHEA:28374]
Member: phospho-N-acetylmuramoyl-pentapeptide-transferase (EC 2.7.8.13). Genes: mraY (BN000_00468, A0A0U1NRB1)
  UDP-N-acetyl-alpha-D-muramoyl-L-alanyl-gamma-D-glutamyl-meso-2,6-diaminopimeloyl-D-alanyl-D-alanine + di-trans,octa-cis-undecaprenyl phosphate = di-trans,octa-cis-undecaprenyl diphospho-N-acetyl-alpha-D-muramoyl-L-alanyl-D-glutamyl-meso-2,6-diaminopimeloyl-D-alanyl-D-alanine + UMP [RHEA:28386]
Member: undecaprenyldiphospho-muramoylpentapeptide beta-N-acetylglucosaminyltransferase (EC 2.4.1.227). Genes: murG_1 (BN000_00465, A0A0U1NS68), murG_2 (BN000_00948, A0A0U1NSN2)
  di-trans,octa-cis-undecaprenyl diphospho-N-acetyl-alpha-D-muramoyl-L-alanyl-D-glutamyl-meso-2,6-diaminopimeloyl-D-alanyl-D-alanine + UDP-N-acetyl-alpha-D-glucosamine = di-trans,octa-cis-undecaprenyl diphospho-[N-acetyl-alpha-D-glucosaminyl-(1->4)]-N-acetyl-alpha-D-muramoyl-L-alanyl-D-glutamyl-meso-2,6-diaminopimeloyl-D-alanyl-D-alanine + UDP + H(+) [RHEA:31227]
Member: lipid II isoglutaminyl synthase (glutamine-hydrolyzing) (EC 6.3.5.13). Genes: murT (BN000_02309, A0A0U1NWJ2)
  beta-D-GlcNAc-(1->4)-Mur2Ac(oyl-L-Ala-gamma-D-Glu-L-Lys-D-Ala-D-Ala)-di-trans,octa-cis-undecaprenyl diphosphate + L-glutamine + ATP + H2O = beta-D-GlcNAc-(1->4)-Mur2Ac(oyl-L-Ala-D-isoglutaminyl-L-Lys-D-Ala-D-Ala)-di-trans,octa-cis-undecaprenyl diphosphate + L-glutamate + ADP + phosphate + H(+) [RHEA:57928]
  beta-D-GlcNAc-(1->4)-Mur2Ac(oyl-L-Ala-gamma-D-O-P-Glu-L-Lys-D-Ala-D-Ala)-di-trans,octa-cis-undecaprenyl diphosphate + NH4(+) = beta-D-GlcNAc-(1->4)-Mur2Ac(oyl-L-Ala-D-isoglutaminyl-L-Lys-D-Ala-D-Ala)-di-trans,octa-cis-undecaprenyl diphosphate + phosphate + H(+) [RHEA:57932]
  beta-D-GlcNAc-(1->4)-Mur2Ac(oyl-L-Ala-gamma-D-Glu-L-Lys-D-Ala-D-Ala)-di-trans,octa-cis-undecaprenyl diphosphate + ATP = beta-D-GlcNAc-(1->4)-Mur2Ac(oyl-L-Ala-gamma-D-O-P-Glu-L-Lys-D-Ala-D-Ala)-di-trans,octa-cis-undecaprenyl diphosphate + ADP [RHEA:59488]
Other members. Genes: spoVD (BN000_00471, A0A0U1NRD3), pbpB (BN000_00472, A0A0U1NRJ4), ydaH (BN000_00651, A0A0U1NRS4), pbpA (BN000_00901, A0A0U1NSJ5), BN000_02426 (A0A0U1NWV9), amj (BN000_02316, A0A0U1NX99), BN000_02596 (A0A0U1NXC7), BN000_02741 (A0A0U1NXP6), ykuD (BN000_03683, A0A0U1P0T8), dacF (BN000_03992, A0A0U1P193), BN000_04236 (A0A0U1P1Q6), BN000_04149 (A0A0U1P1Z1), BN000_05414 (A0A0U1P549)
